Spermidine biosynthesis in Magnetofaba australis IT-1

Class: Amine and polyamine biosynthesis. Proteins placed by automatic annotation (unreviewed entries).

Sub-pathway: spermidine from putrescine
Step 1 of 1: spermidine synthase (EC 2.5.1.16). Genes: speE (MAIT1_03945, A0A1Y2K8R1)
  S-adenosyl 3-(methylsulfanyl)propylamine + putrescine = S-methyl-5'-thioadenosine + spermidine + H(+) [RHEA:12721]
